# Pentose and glucuronate interconversions - Phycicoccus endophyticus
KEGG pathway pei00040
Organism: Phycicoccus endophyticus (Prokaryotes > Bacteria > Actinomycetota > Phycicoccus)
Derived from the reference map by orthology, which does not show that the pathway is active here.
Class: Metabolism > Carbohydrate metabolism

[Reactions]
UDP-glucose <=> UDP-glucuronate. UDP-glucose + H2O + 2 NAD+ <=> UDP-glucuronate + 2 NADH + 2 H+ (R00286, EC 1.1.1.22). Catalysed by UDPglucose 6-dehydrogenase: H9L10_02595.
Xylitol <=> D-Xylulose. Xylitol + NAD+ <=> D-Xylulose + NADH + H+ (R01896, EC 1.1.1.14). Catalysed by L-iditol 2-dehydrogenase: H9L10_11785.
D-Xylulose <=> D-Xylulose 5-phosphate. ATP + D-Xylulose <=> ADP + D-Xylulose 5-phosphate (R01639, EC 2.7.1.17). Catalysed by xylulokinase: H9L10_08900, H9L10_08920, xylB (H9L10_11790), xylB (H9L10_12595).
D-Glucose 1-phosphate => UDP-glucose. UTP + D-Glucose 1-phosphate <=> Diphosphate + UDP-glucose (R00289, EC 2.7.7.9). Catalysed by UTP--glucose-1-phosphate uridylyltransferase: H9L10_01155.
D-Xylose <=> D-Xylulose (R01432, EC 5.3.1.5). Catalysed by xylose isomerase: H9L10_00475.
D-Ribulose 5-phosphate <=> D-Xylulose 5-phosphate (R01529, EC 5.1.3.1). Catalysed by ribulose-phosphate 3-epimerase: rpe (H9L10_05305), H9L10_11805.
L-Ribulose 5-phosphate <=> D-Xylulose 5-phosphate (R05850, EC 5.1.3.4). Catalysed by L-ribulose-5-phosphate 4-epimerase: H9L10_08915.
D-Arabitol <=> D-Xylulose. D-Arabitol + NADP+ <=> D-Xylulose + NADPH + H+ (R07143, EC 1.1.1.287). Catalysed by D-arabinitol dehydrogenase (NADP+): H9L10_01045.
D-Arabitol <=> D-Ribulose. D-Arabitol + NADP+ <=> D-Ribulose + NADPH + H+ (R07144, EC 1.1.1.287). Catalysed by D-arabinitol dehydrogenase (NADP+): H9L10_01045.
